Organism: Kriegella aquimaris. Proteins placed by automatic annotation (unreviewed entries).

Sub-pathway: pyridoxine 5'-phosphate from D-erythrose 4-phosphate
Step 3 of 5: phosphoserine transaminase (EC 2.6.1.52). Genes: serC (SAMN04488514_101363, A0A1G9J2B9)
  4-(phosphooxy)-L-threonine + 2-oxoglutarate = (R)-3-hydroxy-2-oxo-4-phosphooxybutanoate + L-glutamate [RHEA:16573]
  O-phospho-L-serine + 2-oxoglutarate = 3-phosphooxypyruvate + L-glutamate [RHEA:14329]
Step 5 of 5: pyridoxine 5'-phosphate synthase (EC 2.6.99.2). Genes: pdxJ (SAMN04488514_11425, A0A1G9VRL3)
  3-amino-2-oxopropyl phosphate + 1-deoxy-D-xylulose 5-phosphate = pyridoxine 5'-phosphate + phosphate + 2 H2O + H(+) [RHEA:15265]

Pathway: pyridoxine 5'-phosphate biosynthesis (cofactor biosynthesis) in Kriegella aquimaris.
